One subsystem of EMBL GEMs Lihuaxuella thermophila DSM 46701, a genome-scale metabolic model of Lihuaxuella thermophila DSM 46701: 11 reactions and 8 genes.
The model file names no subsystems; reactions are grouped by the subsystem or pathway that their identifiers have in BiGG, VMH, KEGG or MetaCyc, so a group may be only a fragment of its pathway.

reaction | equation | compartment | EC | gene rule | PMID
L-alanine dehydrogenase | L-Alanine + H2O + NAD+ => H+ + NADH + Ammonium + Pyruvate | cytosol | 1.4.1.1 | WP_089967823.1 or WP_089973142.1 | -
Citramalate synthase | Acetyl-CoA + H2O + Pyruvate => CoA + H+ + Citramalate | cytosol | - | WP_089971241.1 | -
Citramalate dehydratase | Citramalate <=> H2O + Citraconate | cytosol | - | - | -
3-methylmalate hydratase | H2O + Citraconate <=> D-erythro-3-Methylmalate | cytosol | 4.2.1.35 | - | -
3-methylmalate dehydrogenase | NAD+ + D-erythro-3-Methylmalate => H+ + NADH + 2-methyl-3-oxosuccinate | cytosol | 1.1.1 | WP_089966261.1 | -
2-methyl-3-oxosuccinate decarboxylation | H+ + 2-methyl-3-oxosuccinate => 2-Oxobutanoate + CO2 | cytosol | 4.1.1.3 | none (spontaneous) | -
Glutamate synthase (Ferredoxin) | 2-Oxoglutarate + L-Glutamine + 2 H+ + Ferredoxin (reduced form 4:2) => 2 L-Glutamate + Ferredoxin (oxidized form 4:2) | cytosol | - | WP_089972177.1 | -
Ornithine transacetylase | N2-Acetyl-L-ornithine + L-Glutamate <=> N-Acetyl-L-glutamate + Ornithine | cytosol | 2.3.1.35 | WP_089964503.1 or WP_089964784.1 | -
Phenylacetate-CoA ligase (hydroxyphenylacetate) | ATP + CoA + 4-Hydroxyphenylacetate => AMP + Diphosphate + 4 Hydroxyphenylacetyl CoA C29H42N7O18P3S | cytosol | 6.2.1.- | WP_089970890.1 | -
Phenylacetate-CoA ligase (indoleacetate) | ATP + CoA + Indole 3 acetate => AMP + Diphosphate + S-2-(indol-3-yl)acetyl-CoA | cytosol | - | WP_089970890.1 | -
Pyridoxal-5-phosphate synthase | Glyceraldehyde 3-phosphate + L-Glutamine + Alpha-D-Ribose 5-phosphate => L-Glutamate + H+ + 3 H2O + Phosphate + Pyridoxal 5'-phosphate | cytosol | - | - | -

Subsystem: Amino Acid Metabolism